# Oxidative phosphorylation - Thermoplasma volcanium
KEGG pathway tvo00190
Organism: Thermoplasma volcanium (Prokaryotes > Archaea > Thermoplasmatota > Thermoplasma)
Projected from a reference pathway through KEGG orthologs, so not all of it need apply to this organism.
Class: Metabolism > Energy metabolism

Reactions:
  Succinate + Quinone => Fumarate + Hydroquinone. Quinone + Succinate <=> Hydroquinone + Fumarate (R02164, EC 1.3.5.1). Catalysed by succinate dehydrogenase flavoprotein subunit: TVG0761794; succinate dehydrogenase iron-sulfur subunit: TVG0761062; succinate dehydrogenase cytochrome b subunit: TVG0760633; succinate dehydrogenase membrane anchor subunit: TVG0760262.
  Ubiquinone + NADH + H+ => Ubiquinol + NAD+. Ubiquinone + NADH + H+ + 4 H+ <=> Ubiquinol + NAD+ + 4 H+ (R11945, EC 7.1.1.2). Catalysed by NADH-quinone oxidoreductase subunit A: TVG1166270; NADH-quinone oxidoreductase subunit B: TVG1165809; NADH-quinone oxidoreductase subunit C: TVG1165354; NADH-quinone oxidoreductase subunit D: TVG1164251; NADH-quinone oxidoreductase subunit H: TVG1163214; NADH-quinone oxidoreductase subunit I: TVG1162786; NADH-quinone oxidoreductase subunit J: TVG1162330, TVG1162541; NADH-quinone oxidoreductase subunit K: TVG1162018; NADH-quinone oxidoreductase subunit L: TVG1160017, TVG1161017; NADH-quinone oxidoreductase subunit M: TVG1158465; NADH-quinone oxidoreductase subunit N: TVG1157047.

Other genes on the map:
  TVG1185779: cytochrome c oxidase assembly factor [K02257; EC 2.5.1.141]
  TVG0081827: cytochrome d oxidase [K00425; EC 7.1.1.7]
  TVG0749124: cytochrome d ubiquinol oxidase subunit I [K00425; EC 7.1.1.7]
  TVG0750122: unknown product [K00426; EC 7.1.1.7]
  TVG0054274: H+-transporting ATP synthase subunit A [K02117; EC 7.1.2.2, 7.2.2.1]
  TVG0055637: H+-transporting ATP synthase subunit B [K02118]
  TVG0051618: unknown product [K02119]
  TVG0056269: H+-transporting ATP synthase subunit D [K02120]
  TVG0050546: H+-transporting ATP synthase subunit E [K02121]
  TVG0051934: H+-transporting ATP synthase subunit F [K02122]
  TVG0056752: hypothetical protein [K02107]
  TVG0058686: H+-transporting ATP synthase subunit I [K02123]
  TVG0049983: H+-transporting ATP synthase subunit K [K02124]
  TVG1246465: inorganic pyrophosphatase [K01507; EC 3.6.1.1]

Modules complete in this genome:
  Succinate dehydrogenase, prokaryotes (M00149)
  V/A-type ATPase, prokaryotes (M00159)
